GMP biosynthesis in Stachybotrys chlorohalonatus IBT 40285

Class: Purine metabolism. Proteins placed by automatic annotation (unreviewed entries).

Sub-pathway: GMP from XMP (L-Gln route)
Step 1 of 1: GMP synthase (glutamine-hydrolyzing) (EC 6.3.5.2). Genes: S40285_05898 (A0A084QGK9)
  XMP + L-glutamine + ATP + H2O = GMP + L-glutamate + AMP + diphosphate + 2 H(+) [RHEA:11680]
